L-serine biosynthesis in Ceyx cyanopectus

Class: Amino-acid biosynthesis. Proteins placed by automatic annotation (unreviewed entries).

Sub-pathway: L-serine from 3-phospho-D-glycerate
Step 3 of 3: phosphoserine phosphatase (EC 3.1.3.3). Genes: Psph (CEYCYA_R10768, A0A7L4N610)
  O-phospho-L-serine + H2O = L-serine + phosphate [RHEA:21208]
  O-phospho-D-serine + H2O = D-serine + phosphate [RHEA:24873]
